Lipoprotein biosynthesis (signal peptide cleavage) in Polynucleobacter campilacus

Class: Protein modification. Proteins placed by automatic annotation (unreviewed entries).

Other members. Genes: lspA (CBI31_04730, A0A254PSX6)
